Inorganic Ion Transport and Metabolism in Nocardiopsis baichengensis YIM 90130
Subsystem of EMBL GEMs Nocardiopsis baichengensis YIM 90130, a genome-scale metabolic model of Nocardiopsis baichengensis YIM 90130. It holds 32 reactions and 22 genes.
The model file names no subsystems; reactions are grouped by the subsystem or pathway that their identifiers have in BiGG, VMH, KEGG or MetaCyc, so a group may be only a fragment of its pathway.

1. Calcium / sodium antiporter (1:1) (CAt6pp)
   Calcium [cytosol] + Sodium [periplasm] ⇌ Sodium [cytosol] + Calcium [periplasm]
   Genes: WP_017558774.1

2. Chloride transport out via proton antiport (2:1) (periplasm) (CLt3_2pp)
   H+ [cytosol] + 2 Chloride [periplasm] → 2 Chloride [cytosol] + H+ [periplasm]
   Genes: WP_017559828.1

3. Cobalt (Co+2) ABC transporter (periplasm) (COBALT2abcpp)
   ATP [cytosol] + Co2+ [cytosol] + H2O [cytosol] → ADP [cytosol] + H+ [cytosol] + Phosphate [cytosol] + Co2+ [periplasm]
   Genes: WP_017557644.1 or WP_017559568.1

4. Cobalt (Co+2) transport out via proton antiport (periplasm) (COBALT2t3pp)
   Co2+ [cytosol] + H+ [periplasm] → H+ [cytosol] + Co2+ [periplasm]
   Genes: WP_017536963.1

5. Cuprous Oxidase (Cu+1) (CU1Opp), EC 1.16.3
   4 Cu+ + 4 H+ + O2 → 4 Cu2+ + 2 H2O  (periplasm)
   Genes: WP_017557043.1

6. Copper (Cu+2) ABC transporter (periplasm) (CU2abcpp), EC 3.6.3.4
   ATP [cytosol] + Cu2+ [cytosol] + H2O [cytosol] → ADP [cytosol] + H+ [cytosol] + Phosphate [cytosol] + Cu2+ [periplasm]
   Genes: WP_017559568.1

7. Glycosyl transferase (ENTERGLCT1)
   Enterochelin + UDPglucose → H+ + UDP + Enterobactin monoglycosylated  (cytosol)
   Genes: WP_026124138.1

8. Glycosyl transferase (ENTERGLCT2)
   UDPglucose + Enterobactin monoglycosylated → H+ + UDP + Salmochelin-S4  (cytosol)
   Genes: WP_026124138.1

9. FMNH2-dependent monooxygenase (methanesulfonate) (FDMO2), EC 1.14.14.5
   Reduced FMN + Methanesulfonate + O2 → Formaldehyde + FMN + H+ + H2O + Sulfite  (cytosol)
   Genes: WP_017556619.1 or WP_017557574.1

10. FMNH2-dependent monooxygenase (butanesulfonate) (FDMO4), EC 1.14.14.5
   Butanesulfonate + Reduced FMN + O2 → Butanal + FMN + H+ + H2O + Sulfite  (cytosol)
   Genes: WP_017556619.1 or WP_017557574.1

11. Iron (II) transport via ABC system (periplasm) (FE2abcpp)
   ATP [cytosol] + H2O [cytosol] + Fe2+ [periplasm] → ADP [cytosol] + Fe2+ [cytosol] + H+ [cytosol] + Phosphate [cytosol]
   Genes: WP_017557249.1

12. Enterochelin transport (secretion periplasm) (FEENTERtex)
   Enterochelin [periplasm] + H+ [periplasm] → H+ [cytosol] + Enterochelin [extracellular space]

13. Ferroxidase (FEROpp), EC 1.16.3.1
   4 Fe2+ + 4 H+ + O2 → 4 Fe3+ + 2 H2O  (periplasm)
   Genes: WP_017557043.1

14. Mercury (Hg+2) ABC transporter (periplasm) (HG2abcpp)
   ATP [cytosol] + H2O [cytosol] + Hg2+ [cytosol] → ADP [cytosol] + H+ [cytosol] + Phosphate [cytosol] + Hg2+ [periplasm]
   Genes: WP_017559568.1

15. Potassium transport out via proton antiport (periplasm) (Kt3pp)
   Potassium [cytosol] + H+ [periplasm] → H+ [cytosol] + Potassium [periplasm]
   Genes: WP_017541324.1 or WP_017555968.1 or WP_017556471.1

16. Magnesium (Mg+2) ABC transporter (ubtake, periplasm) (MG2uabcpp), EC 3.6.3.2
   ATP [cytosol] + H2O [cytosol] + Magnesium [periplasm] → ADP [cytosol] + H+ [cytosol] + Magnesium [cytosol] + Phosphate [cytosol]
   Genes: WP_017541704.1 or WP_017555483.1 or WP_026124648.1

17. Sodium proton antiporter (H:NA is 2) (periplasm) (NAt3_2pp)
   Sodium [cytosol] + 2 H+ [periplasm] → 2 H+ [cytosol] + Sodium [periplasm]
   Genes: WP_017559643.1 or WP_026124300.1

18. Sodium transport out via proton antiport (cytoplasm to periplasm) (NAt3pp)
   Sodium [cytosol] + H+ [periplasm] → H+ [cytosol] + Sodium [periplasm]
   Genes: WP_017542017.1 or WP_017555968.1

19. Ammonia reversible transport (periplasm) (NH4tpp)
   Ammonium [periplasm] ⇌ Ammonium [cytosol]
   Genes: none (spontaneous)

20. Nickle (Ni+2) ABC transporter (periplasm) (NI2abcpp), EC 3.6.3.24
   ATP [cytosol] + H2O [cytosol] + Nickel [cytosol] → ADP [cytosol] + H+ [cytosol] + Phosphate [cytosol] + Nickel [periplasm]
   Genes: WP_017559568.1

21. Nickle (Ni+2) transport out via proton antiport (periplasm) (NI2t3pp)
   Nickel [cytosol] + H+ [periplasm] → H+ [cytosol] + Nickel [periplasm]
   Genes: WP_017536963.1

22. O2 transport via diffusion (periplasm) (O2tpp)
   O2 [periplasm] ⇌ O2 [cytosol]
   Genes: none (spontaneous)

23. Salmochelin S4 transport secretion periplasm (SALCHS4tex)
   H+ [periplasm] + Salmochelin-S4 [periplasm] → H+ [cytosol] + Salmochelin-S4 [extracellular space]

24. Sulfate transport in via proton symport (periplasm to cytoplasm) (SO4t2pp)
   H+ [periplasm] + Sulfate [periplasm] → H+ [cytosol] + Sulfate [cytosol]

25. Cadmium (Cd+2) ABC transporter (periplasm) (CD2abcpp), EC 3.6.3.46
   ATP [cytosol] + Cadmium [cytosol] + H2O [cytosol] → ADP [cytosol] + H+ [cytosol] + Phosphate [cytosol] + Cadmium [periplasm]
   Genes: WP_017559568.1

26. Cadmium (+2) transport in via permease (no H+) (CD2tpp)
   Cadmium [periplasm] → Cadmium [cytosol]

27. Cadmium (Cd+2) transport out via proton antiport (periplasm) (CD2t3pp)
   Cadmium [cytosol] + H+ [periplasm] → H+ [cytosol] + Cadmium [periplasm]
   Genes: WP_017536963.1

28. Manganese (Mn+2) transport out via proton antiport (periplasm) (MN2t3pp)
   Mn2+ [cytosol] + H+ [periplasm] → H+ [cytosol] + Mn2+ [periplasm]
   Genes: WP_017536963.1

29. Manganese Mn2 transport via ABC system periplasm (MNabc_1), EC 3.6.3.35
   ATP [cytosol] + H2O [cytosol] + Mn2+ [periplasm] → ADP [cytosol] + H+ [cytosol] + Mn2+ [cytosol] + Phosphate [cytosol]
   Genes: WP_017557022.1 and WP_017557023.1 and WP_017557300.1

30. Zinc (Zn+2) ABC transporter, efflux (periplasm) (ZN2abcpp), EC 3.6.3.5
   ATP [cytosol] + H2O [cytosol] + Zinc [cytosol] → ADP [cytosol] + H+ [cytosol] + Phosphate [cytosol] + Zinc [periplasm]
   Genes: WP_017559568.1

31. Zinc (Zn+2) transport via ABC system (periplasm) (ZNabcpp), EC 3.6.3.5
   ATP [cytosol] + H2O [cytosol] + Zinc [periplasm] → ADP [cytosol] + H+ [cytosol] + Phosphate [cytosol] + Zinc [cytosol]
   Genes: WP_017557022.1 and WP_017557023.1 and WP_017557300.1

32. Zinc (Zn+2) transport out via proton antiport (periplasm) (ZN2t3pp)
   Zinc [cytosol] + H+ [periplasm] → H+ [cytosol] + Zinc [periplasm]
   Genes: WP_017536963.1